Lipoprotein biosynthesis (diacylglyceryl transfer) in Corynebacterium stationis

Class: Protein modification. Proteins placed by automatic annotation (unreviewed entries).

Member: phosphatidylglycerol--prolipoprotein diacylglyceryl transferase (EC 2.5.1.145). Genes: lgt (AYJ05_07265, A0A177I876)
  L-cysteinyl-[prolipoprotein] + a 1,2-diacyl-sn-glycero-3-phospho-(1'-sn-glycerol) = an S-1,2-diacyl-sn-glyceryl-L-cysteinyl-[prolipoprotein] + sn-glycerol 1-phosphate + H(+) [RHEA:56712]
